MapMan bin: Photosynthesis > photophosphorylation > chlororespiration > NADH dehydrogenase-like (NDH) complex > assembly and maintenance > assembly factor (CRR1)
Species: Amborella trichopoda
Database: MapMan bin assignment (PLAZA 5.0)
Identifier: 1.1.8.1.6.3
Parent bin: Photosynthesis > photophosphorylation > chlororespiration > NADH dehydrogenase-like (NDH) complex > assembly and maintenance

Genes assigned to this bin (1):
- ATR0757G004
